# RNA biosynthesis > RNA polymerase II-dependent transcription > transcription elongation > regulatory protein (MINIYO)

Organism: Oryza alta
Source: MapMan bin assignment (PLAZA 5.0)

Genes assigned to this bin (2):
- GWHGAZTO088113
- GWHGAZTO039396

Identifier: 15.3.5.5
Parent bin: RNA biosynthesis > RNA polymerase II-dependent transcription > transcription elongation
